[NiFe] hydrogenase maturation in Rhodobacter aestuarii

Class: Protein modification. Proteins placed by automatic annotation (unreviewed entries).

Member. Genes: SAMN05421580_103133 (A0A1N7KZD4)
  C-terminal L-cysteinyl-[HypE protein] + carbamoyl phosphate + ATP + H2O = C-terminal S-carboxamide-L-cysteinyl-[HypE protein] + AMP + phosphate + diphosphate + H(+) [RHEA:55636]
